Gluconeogenesis in Pseudidiomarina andamanensis W-5T

Genome GCF_009734345.1 (Gammaproteobacteria); 4 of 6 orthologous groups present.

- PpsA, Phosphoenolpyruvate synthase/pyruvate phosphate dikinase (COG0574; EC 2.7.9.1;EC 2.7.9.2): D3795_RS02800 (WP_310942381.1, 793 aa)
  pyruvate + phosphate + ATP = phosphoenolpyruvate + AMP + diphosphate + H(+); pyruvate + ATP + H2O = phosphoenolpyruvate + AMP + phosphate + 2 H(+)
- PckA, Phosphoenolpyruvate carboxykinase, ATP-dependent (COG1866; EC 4.1.1.49): D3795_RS09990 (WP_156268398.1, 533 aa)
  oxaloacetate + ATP = phosphoenolpyruvate + ADP + CO2
- Fbp, Fructose-1,6-bisphosphatase (COG0158; EC 3.1.3.11): D3795_RS06810 (WP_156267331.1, 330 aa)
  beta-D-fructose 1,6-bisphosphate + H2O = beta-D-fructose 6-phosphate + phosphate
- SuhB, Archaeal fructose-1,6-bisphosphatase (COG0483; EC 3.1.3.11): D3795_RS11135 (WP_156268763.1, 266 aa)
  beta-D-fructose 1,6-bisphosphate + H2O = beta-D-fructose 6-phosphate + phosphate
Not found in this genome: PckG (COG1274), FbpC (COG3855)
